Organism: Xenorhabdus bovienii str. kraussei Quebec. Proteins placed by automatic annotation (unreviewed entries).

Sub-pathway: IMP from 5-formamido-1-(5-phospho-D-ribosyl)imidazole-4-carboxamide
Step 1 of 1: IMP cyclohydrolase (EC 3.5.4.10); phosphoribosylaminoimidazolecarboxamide formyltransferase (EC 2.1.2.3). Genes: purH (XBKQ1_220002, A0A077PEE2)
  IMP + H2O = 5-formamido-1-(5-phospho-D-ribosyl)imidazole-4-carboxamide [RHEA:18445]
  (6R)-10-formyltetrahydrofolate + 5-amino-1-(5-phospho-beta-D-ribosyl)imidazole-4-carboxamide = 5-formamido-1-(5-phospho-D-ribosyl)imidazole-4-carboxamide + (6S)-5,6,7,8-tetrahydrofolate [RHEA:22192]

Sub-pathway: N(1)-(5-phospho-D-ribosyl)glycinamide from 5-phospho-alpha-D-ribose 1-diphosphate
Step 1 of 2: amidophosphoribosyltransferase (EC 2.4.2.14). Genes: purF (XBKQ1_170017, A0A077PE66)
  5-phospho-beta-D-ribosylamine + L-glutamate + diphosphate = 5-phospho-alpha-D-ribose 1-diphosphate + L-glutamine + H2O [RHEA:14905]
Step 2 of 2: phosphoribosylamine--glycine ligase (EC 6.3.4.13). Genes: purD (XBKQ1_220003, A0A077PIL9)
  5-phospho-beta-D-ribosylamine + glycine + ATP = N(1)-(5-phospho-beta-D-ribosyl)glycinamide + ADP + phosphate + H(+) [RHEA:17453]

Sub-pathway: N(2)-formyl-N(1)-(5-phospho-D-ribosyl)glycinamide from N(1)-(5-phospho-D-ribosyl)glycinamide (10-formyl THF route)
Step 1 of 1: phosphoribosylglycinamide formyltransferase 1 (EC 2.1.2.2). Genes: purN (XBKQ1_2760012, A0A077PLX2)
  N(1)-(5-phospho-beta-D-ribosyl)glycinamide + (6R)-10-formyltetrahydrofolate = N(2)-formyl-N(1)-(5-phospho-beta-D-ribosyl)glycinamide + (6S)-5,6,7,8-tetrahydrofolate + H(+) [RHEA:15053]

Sub-pathway: 5-amino-1-(5-phospho-D-ribosyl)imidazole from N(2)-formyl-N(1)-(5-phospho-D-ribosyl)glycinamide
Step 1 of 2: phosphoribosylformylglycinamidine synthase (EC 6.3.5.3). Genes: purL (XBKQ1_2600045, A0A077PH17)
  N(2)-formyl-N(1)-(5-phospho-beta-D-ribosyl)glycinamide + L-glutamine + ATP + H2O = 2-formamido-N(1)-(5-O-phospho-beta-D-ribosyl)acetamidine + L-glutamate + ADP + phosphate + H(+) [RHEA:17129]
Step 2 of 2: phosphoribosylformylglycinamidine cyclo-ligase (EC 6.3.3.1). Genes: purM (XBKQ1_2760011, A0A077PI76)
  2-formamido-N(1)-(5-O-phospho-beta-D-ribosyl)acetamidine + ATP = 5-amino-1-(5-phospho-beta-D-ribosyl)imidazole + ADP + phosphate + H(+) [RHEA:23032]

Sub-pathway: 5-amino-1-(5-phospho-D-ribosyl)imidazole-4-carboxylate from 5-amino-1-(5-phospho-D-ribosyl)imidazole (N5-CAIR route)
Step 1 of 2: 5-(carboxyamino)imidazole ribonucleotide synthase (EC 6.3.4.18). Genes: purK (XBKQ1_1480011, A0A077PDM4)
  5-amino-1-(5-phospho-beta-D-ribosyl)imidazole + hydrogencarbonate + ATP = 5-carboxyamino-1-(5-phospho-D-ribosyl)imidazole + ADP + phosphate + 2 H(+) [RHEA:19317]
Step 2 of 2: 5-(carboxyamino)imidazole ribonucleotide mutase (EC 5.4.99.18). Genes: purE (XBKQ1_1480010, A0A077PDI7)
  5-carboxyamino-1-(5-phospho-D-ribosyl)imidazole + H(+) = 5-amino-1-(5-phospho-D-ribosyl)imidazole-4-carboxylate [RHEA:13193]

Sub-pathway: 5-amino-1-(5-phospho-D-ribosyl)imidazole-4-carboxamide from 5-amino-1-(5-phospho-D-ribosyl)imidazole-4-carboxylate
Step 1 of 2: phosphoribosylaminoimidazolesuccinocarboxamide synthase (EC 6.3.2.6). Genes: purC (XBKQ1_2750019, A0A077PJC9)
  5-amino-1-(5-phospho-D-ribosyl)imidazole-4-carboxylate + L-aspartate + ATP = (2S)-2-[5-amino-1-(5-phospho-beta-D-ribosyl)imidazole-4-carboxamido]succinate + ADP + phosphate + 2 H(+) [RHEA:22628]
Step 2 of 2: adenylosuccinate lyase (EC 4.3.2.2). Genes: purB (XBKQ1_1850006, A0A077PED8)
  N(6)-(1,2-dicarboxyethyl)-AMP = fumarate + AMP [RHEA:16853]
  (2S)-2-[5-amino-1-(5-phospho-beta-D-ribosyl)imidazole-4-carboxamido]succinate = 5-amino-1-(5-phospho-beta-D-ribosyl)imidazole-4-carboxamide + fumarate [RHEA:23920]

Sub-pathway: formate from 10-formyl-5,6,7,8-tetrahydrofolate
Step 1 of 1: formyltetrahydrofolate deformylase (EC 3.5.1.10). Genes: purU (XBKQ1_2150061, A0A077P4T1)
  (6R)-10-formyltetrahydrofolate + H2O = (6S)-5,6,7,8-tetrahydrofolate + formate + H(+) [RHEA:19833]

Pathway: IMP biosynthesis via de novo pathway (purine metabolism) in Xenorhabdus bovienii str. kraussei Quebec.
